EMBL GEMs Pseudopelagicola gijangensis DSM 100564: Valine, leucine, and isoleucine metabolism
Organism: Pseudopelagicola gijangensis DSM 100564
16 reactions and 17 genes.
The model file names no subsystems; reactions are grouped by the subsystem or pathway that their identifiers have in BiGG, VMH, KEGG or MetaCyc, so a group may be only a fragment of its pathway.

1. Acetolactate synthase, EC 2.2.1.6
   H+ + 2 Pyruvate → (S)-2-Acetolactate + CO2  (cytosol)
   Genes: WP_073251924.1 or (WP_073253757.1 and WP_073253760.1)

2. Ketol-acid reductoisomerase (2,3-dihydroxy-3-methylbutanoate), EC 1.1.1.86
   (R)-2,3-Dihydroxy-3-methylbutanoate + Nicotinamide adenine dinucleotide phosphate ⇌ (S)-2-Acetolactate + H+ + Nicotinamide adenine dinucleotide phosphate - reduced  (cytosol)
   Genes: WP_073249119.1

3. Dihydroxy-acid dehydratase (2,3-dihydroxy-3-methylbutanoate), EC 4.2.1.9
   (R)-2,3-Dihydroxy-3-methylbutanoate → 3-Methyl-2-oxobutanoate + H2O  (cytosol)
   Genes: WP_073248623.1 or WP_073256211.1

4. 2-isopropylmalate synthase, EC 2.3.3.13
   3-Methyl-2-oxobutanoate + Acetyl-CoA + H2O → 3-Carboxy-3-hydroxy-4-methylpentanoate + Coenzyme A + H+  (cytosol)
   Genes: WP_073250295.1 or WP_073251070.1

5. 2-isopropylmalate hydratase, EC 4.2.1.33
   2-Isopropylmaleate + H2O ⇌ 3-Carboxy-3-hydroxy-4-methylpentanoate  (cytosol)
   Genes: WP_073248459.1 or (WP_073248452.1 and WP_073248459.1)

6. Valine transaminase, EC 2.6.1.6
   2-Oxoglutarate + L-Valine ⇌ 3-Methyl-2-oxobutanoate + L-Glutamate  (cytosol)
   Genes: WP_073248219.1 or WP_073250650.1

7. Isoleucine transaminase, EC 2.6.1.42
   2-Oxoglutarate + L-Isoleucine ⇌ (S)-3-Methyl-2-oxopentanoate + L-Glutamate  (cytosol)
   Genes: WP_073248219.1

8. Leucine transaminase, EC 2.6.1.67
   2-Oxoglutarate + L-Leucine ⇌ 4-Methyl-2-oxopentanoate + L-Glutamate  (cytosol)
   Genes: WP_073248219.1 or WP_073250650.1

9. Leucine transaminase (irreversible), EC 2.6.1.67
   4-Methyl-2-oxopentanoate + L-Glutamate → 2-Oxoglutarate + L-Leucine  (cytosol)
   Genes: WP_073248219.1 or WP_073248645.1

10. 3-isopropylmalate dehydrogenase, EC 1.1.1.85
   3-Carboxy-2-hydroxy-4-methylpentanoate + Nicotinamide adenine dinucleotide → 3-Carboxy-4-methyl-2-oxopentanoate + H+ + Nicotinamide adenine dinucleotide - reduced  (cytosol)
   Genes: WP_073248445.1

11. 2-Oxo-4-methyl-3-carboxypentanoate decarboxylation, EC 1.1.1.85
   3-Carboxy-4-methyl-2-oxopentanoate + H+ → 4-Methyl-2-oxopentanoate + CO2  (cytosol)
   Genes: none (spontaneous)

12. 3-isopropylmalate dehydratase, EC 4.2.1.33
   3-Carboxy-2-hydroxy-4-methylpentanoate ⇌ 2-Isopropylmaleate + H2O  (cytosol)
   Genes: WP_073248459.1 or (WP_073248452.1 and WP_073248459.1)

13. L-threonine deaminase, EC 4.3.1.19
   L-Threonine → 2-Oxobutanoate + Ammonium  (cytosol)
   Genes: WP_073250525.1 or WP_073255371.1 or WP_073256911.1

14. 2-aceto-2-hydroxybutanoate synthase, EC 2.2.1.6
   2-Oxobutanoate + H+ + Pyruvate → (S)-2-Aceto-2-hydroxybutanoate + CO2  (cytosol)
   Genes: WP_073253757.1 and WP_073253760.1

15. Ketol-acid reductoisomerase (2-Acetolactate), EC 1.1.1.86
   (S)-2-Aceto-2-hydroxybutanoate + H+ + Nicotinamide adenine dinucleotide phosphate - reduced ⇌ (R)-2,3-Dihydroxy-3-methylpentanoate + Nicotinamide adenine dinucleotide phosphate  (cytosol)
   Genes: WP_073249119.1

16. Dihydroxy-acid dehydratase (2,3-dihydroxy-3-methylpentanoate), EC 4.2.1.9
   (R)-2,3-Dihydroxy-3-methylpentanoate → (S)-3-Methyl-2-oxopentanoate + H2O  (cytosol)
   Genes: WP_073248623.1 or WP_073256211.1